# Multi-process regulation > phosphatidylinositol and inositol phosphate system > biosynthesis

Organism: Ananas comosus
Source: MapMan bin assignment (PLAZA 5.0)

Multi-process regulation > phosphatidylinositol and inositol phosphate system > biosynthesis > phosphatidylinositol synthase (PIS) (1):
- Aco024368

Multi-process regulation > phosphatidylinositol and inositol phosphate system > biosynthesis > lyso-phosphatidylinositol acyltransferase (LPIAT) (1):
- Aco002454

Multi-process regulation > phosphatidylinositol and inositol phosphate system > biosynthesis > myo-inositol-1-phosphate synthase (MIPS) (2):
LOC109721343, Aco029318

Multi-process regulation > phosphatidylinositol and inositol phosphate system > biosynthesis > phosphatidylinositol kinase activities (18):
LOC109728772, Aco028550, LOC109719175, LOC109711024, Aco019900, LOC109711854, Aco018424, Aco011249, LOC109709297, Aco028088, LOC109716112, Aco010861, LOC109728898, LOC109719984, Aco006853, LOC109718369, Aco004390, LOC109722676

Multi-process regulation > phosphatidylinositol and inositol phosphate system > biosynthesis > inositol phosphate kinase activities (9):
- Aco000274
- Aco017780
- Aco019825
- Aco015881
- LOC109716706 (inositol-pentakisphosphate 2-kinase IPK1)
- LOC109715880 (inositol-tetrakisphosphate 1-kinase 1-like)
- Aco012778
- Aco004768
- LOC109707014 (inositol-tetrakisphosphate 1-kinase 5-like)

Identifier: 27.5.1
Parent bin: Multi-process regulation > phosphatidylinositol and inositol phosphate system
Child terms with annotated genes: Multi-process regulation > phosphatidylinositol and inositol phosphate system > biosynthesis > phosphatidylinositol synthase (PIS) (1); Multi-process regulation > phosphatidylinositol and inositol phosphate system > biosynthesis > lyso-phosphatidylinositol acyltransferase (LPIAT) (1); Multi-process regulation > phosphatidylinositol and inositol phosphate system > biosynthesis > myo-inositol-1-phosphate synthase (MIPS) (2); Multi-process regulation > phosphatidylinositol and inositol phosphate system > biosynthesis > phosphatidylinositol kinase activities (18); Multi-process regulation > phosphatidylinositol and inositol phosphate system > biosynthesis > inositol phosphate kinase activities (9)
